Organism: Brassica oleracea
Source: MapMan bin assignment (PLAZA 5.0)

Genes assigned to this bin (19):
BolC1t02907H, BolC2t12536H, BolC2t12537H, BolC2t12539H, BolC3t14683H, BolC4t22897H, BolC4t26842H, BolC4t26844H, BolC4t27927H, BolC7t43022H, BolC7t43023H, BolC7t43025H, BolC7t43026H, BolC8t47464H, BolC8t47467H, BolC8t48128H, BolC8t51559H, BolC9t54040H, BolC9t54042H

MapMan bin: Nutrient uptake > nitrogen assimilation > systemic nitrogen signalling > signalling polypeptide (CEP)
Identifier: 25.1.1.1
Parent bin: Nutrient uptake > nitrogen assimilation > systemic nitrogen signalling
